A KEGG organism pathway
Organism: Sporomusa sphaeroides (Prokaryotes > Bacteria > other Bacillota > Sporomusa)
The steps and any description are KEGG's general ones. This genome's genes are matched to them by orthology.

Genes
* yqgN (SPSPH_020320): (GenBank) putative protein YqgN [K01934; EC 6.3.3.2]
* glyA_1 (SPSPH_033880): (GenBank) Serine hydroxymethyltransferase [K00600; EC 2.1.2.1]
* glyA_2 (SPSPH_044630): (GenBank) Serine hydroxymethyltransferase [K00600; EC 2.1.2.1]
* acsE_2 (SPSPH_006220): (GenBank) 5-methyltetrahydrofolate:corrinoid/iron-sulfur protein co-methyltransferase [K00548; EC 2.1.1.13]
* acsE_3 (SPSPH_008920): (GenBank) 5-methyltetrahydrofolate:corrinoid/iron-sulfur protein co-methyltransferase [K00548; EC 2.1.1.13]
* glmS_4 (SPSPH_027010): (GenBank) Glutamate mutase sigma subunit [K00548; EC 2.1.1.13]
* acsE_5 (SPSPH_027020): (GenBank) 5-methyltetrahydrofolate:corrinoid/iron-sulfur protein co-methyltransferase [K00548; EC 2.1.1.13]
* acsE_6 (SPSPH_029030): (GenBank) 5-methyltetrahydrofolate:corrinoid/iron-sulfur protein co-methyltransferase [K00548; EC 2.1.1.13]
* acsE_7 (SPSPH_029800): (GenBank) 5-methyltetrahydrofolate:corrinoid/iron-sulfur protein co-methyltransferase [K00548; EC 2.1.1.13]
* SPSPH_029920: methyltetrahydrofolate cobalamin methyltransferase [K00548; EC 2.1.1.13]
* acsE_9 (SPSPH_031020): (GenBank) 5-methyltetrahydrofolate:corrinoid/iron-sulfur protein co-methyltransferase [K00548; EC 2.1.1.13]
* acsE_10 (SPSPH_031250): (GenBank) 5-methyltetrahydrofolate:corrinoid/iron-sulfur protein co-methyltransferase [K00548; EC 2.1.1.13]
* metH_13 (SPSPH_036220): (GenBank) Methionine synthase [K00548; EC 2.1.1.13]
* acsE_12 (SPSPH_037550): (GenBank) 5-methyltetrahydrofolate:corrinoid/iron-sulfur protein co-methyltransferase [K00548; EC 2.1.1.13]
* acsE_13 (SPSPH_038100): (GenBank) 5-methyltetrahydrofolate:corrinoid/iron-sulfur protein co-methyltransferase [K00548; EC 2.1.1.13]
* metH_18 (SPSPH_046520): (GenBank) Methionine synthase [K00548; EC 2.1.1.13]

The pathway described above: Folate transport and metabolism - Sporomusa sphaeroides
KEGG pathway ssph04981
Class: Organismal Systems > Digestive system
